External stimuli response > virus > tobamovirus multiplication > small GTPase (ARL8)
Zea mays, MapMan bin assignment (MapMan store resource 537)

Identifier: 26.11.2.4
Parent bin: External stimuli response > virus > tobamovirus multiplication

Genes assigned to this bin (4):
- LOC100191622 (uncharacterized LOC100191622)
- LOC100193835 (ADP-ribosylation factor-like A1A)
- LOC100217261 (uncharacterized LOC100217261)
- LOC100282662 (ADP-ribosylation factor-like protein 8B)
